# PPIAL4G
Organism: Homo sapiens
Evidence: text mining, prediction, high-throughput screens or automatic expansion of pathway diagrams; not curated as such by hand
Identifier: P0DN37
Protein name: Peptidyl-prolyl cis-trans isomerase A-like 4G

Text-mined or predicted regulation:
Transcription factors without a cited paper, each regulates transcription of PPIAL4G: CEBPA, FOXA1, STAT1, TFAP2C [PAZAR, DoRothEA confidence D]

Intercellular roles and location: intracellular